Organism: Legionella adelaidensis. Proteins placed by automatic annotation (unreviewed entries).

Sub-pathway: 7,8-diaminononanoate from 8-amino-7-oxononanoate (SAM route)
Step 1 of 1: adenosylmethionine--8-amino-7-oxononanoate transaminase (EC 2.6.1.62). Genes: bioA (Lade_0321, A0A0W0R3K7)
  (8S)-8-amino-7-oxononanoate + S-adenosyl-L-methionine = S-adenosyl-4-methylsulfanyl-2-oxobutanoate + (7R,8S)-7,8-diammoniononanoate [RHEA:16861]

Sub-pathway: biotin from 7,8-diaminononanoate
Step 1 of 2: dethiobiotin synthase (EC 6.3.3.3). Genes: bioD (Lade_0325, A0A0W0R3P3)
  (7R,8S)-7,8-diammoniononanoate + CO2 + ATP = (4R,5S)-dethiobiotin + ADP + phosphate + 3 H(+) [RHEA:15805]
Step 2 of 2: biotin synthase (EC 2.8.1.6). Genes: bioB (Lade_0322, A0A0W0R3M4)
  (4R,5S)-dethiobiotin + (sulfur carrier)-SH + 2 reduced [2Fe-2S]-[ferredoxin] + 2 S-adenosyl-L-methionine = (sulfur carrier)-H + biotin + 2 5'-deoxyadenosine + 2 L-methionine + 2 oxidized [2Fe-2S]-[ferredoxin] [RHEA:22060]

Not placed at a step:
Member: malonyl-[acyl-carrier protein] O-methyltransferase (EC 2.1.1.197). Genes: bioC (Lade_0061, A0A0W0R2Z2)
  malonyl-[ACP] + S-adenosyl-L-methionine = malonyl-[ACP] methyl ester + S-adenosyl-L-homocysteine [RHEA:17105]

Pathway: biotin biosynthesis (cofactor biosynthesis) in Legionella adelaidensis.
